Pathway: Pyruvate metabolism - Arachis ipaensis
KEGG pathway aip00620
Organism: Arachis ipaensis (Eukaryotes > Plants > Eudicots > Pea family)
Projected from a reference pathway through KEGG orthologs, so not all of it need apply to this organism.
Class: Metabolism > Carbohydrate metabolism

## C4-dicarboxylic acid cycle, NADP - malic enzyme type (module M00172, complete in this genome)
(1) Phosphoenolpyruvate => Oxaloacetate. Orthophosphate + Oxaloacetate <=> H2O + Phosphoenolpyruvate + CO2 (R00345, EC 4.1.1.31). Catalysed by phosphoenolpyruvate carboxylase: 107630016, 107630060, 107624747, 107617655, PPC4 (107641982), 107612799.
(2) Oxaloacetate <=> (S)-Malate. (S)-Malate + NADP+ <=> Oxaloacetate + NADPH + H+ (R00343, EC 1.1.1.82). Catalysed by malate dehydrogenase (NADP+): 107618478.
(3) (S)-Malate <=> Pyruvate + CO2. (S)-Malate + NADP+ <=> Pyruvate + CO2 + NADPH + H+ (R00216, EC 1.1.1.40). Catalysed by malate dehydrogenase (oxaloacetate-decarboxylating)(NADP+): 107612692, 107644427, 107630175, 107606286, 107614812.
(4) Pyruvate <=> Phosphoenolpyruvate. ATP + Pyruvate + Orthophosphate <=> AMP + Phosphoenolpyruvate + Diphosphate (R00206, EC 2.7.9.1). Catalysed by pyruvate, orthophosphate dikinase: 107638036, 107638050.

## Pyruvate oxidation, pyruvate => acetyl-CoA (module M00307, complete in this genome)
(1) Pyruvate + Thiamin diphosphate => 2-(alpha-Hydroxyethyl)thiamine diphosphate. Pyruvate + Thiamin diphosphate <=> 2-(alpha-Hydroxyethyl)thiamine diphosphate + CO2 (R00014, EC 1.2.4.1). Catalysed by pyruvate dehydrogenase E1 component subunit alpha: 107646124, 107624360, 107631937, 107643470; pyruvate dehydrogenase E1 component subunit beta: 107618419, 107634993, 107632052, 107623434.
(2) 2-(alpha-Hydroxyethyl)thiamine diphosphate + Enzyme N6-(lipoyl)lysine <=> [Dihydrolipoyllysine-residue acetyltransferase] S-acetyldihydrolipoyllysine + Thiamin diphosphate (R03270, EC 1.2.4.1). Catalysed by pyruvate dehydrogenase E1 component subunit alpha: 107646124, 107624360, 107631937, 107643470; pyruvate dehydrogenase E1 component subunit beta: 107618419, 107634993, 107632052, 107623434.
(3) [Dihydrolipoyllysine-residue acetyltransferase] S-acetyldihydrolipoyllysine <=> Acetyl-CoA + Enzyme N6-(dihydrolipoyl)lysine. Acetyl-CoA + Enzyme N6-(dihydrolipoyl)lysine <=> CoA + [Dihydrolipoyllysine-residue acetyltransferase] S-acetyldihydrolipoyllysine (R02569, EC 2.3.1.12). Catalysed by pyruvate dehydrogenase E2 component (dihydrolipoyllysine-residue acetyltransferase): EMB3003 (107618800), LTA2 (107618348), LTA3 (107617291), 107618076.
* Alternative to steps 1-3: Pyruvate => Acetyl-CoA. Pyruvate + CoA + NAD+ <=> Acetyl-CoA + CO2 + NADH + H+ (R00209, EC 1.2.1.104). Catalysed by pyruvate dehydrogenase E1 component subunit alpha: 107646124, 107624360, 107631937, 107643470; pyruvate dehydrogenase E1 component subunit beta: 107618419, 107634993, 107632052, 107623434; dihydrolipoyl dehydrogenase: LPD1 (107639123), MTLPD2 (107639585); pyruvate dehydrogenase E2 component (dihydrolipoyllysine-residue acetyltransferase): EMB3003, LTA2, LTA3, 107618076.
(4) Enzyme N6-(dihydrolipoyl)lysine <=> Enzyme N6-(lipoyl)lysine. Enzyme N6-(dihydrolipoyl)lysine + NAD+ <=> Enzyme N6-(lipoyl)lysine + NADH + H+ (R07618, EC 1.8.1.4). Catalysed by dihydrolipoyl dehydrogenase: LPD1, MTLPD2.

## Further reactions
* Oxaloacetate <=> (S)-Malate. (S)-Malate + NAD+ <=> Oxaloacetate + NADH + H+ (R00342, EC 1.1.1.37). Catalysed by malate dehydrogenase: 107624813, 107617411, 107617412; malate dehydrogenase: MMDH1 (107630073), 107642662, 107626268, MDH (107633125).
* Phosphoenolpyruvate => Pyruvate. ATP + Pyruvate <=> ADP + Phosphoenolpyruvate (R00200, EC 2.7.1.40). Catalysed by pyruvate kinase: 107626422, 107643290, 107642638, 107644906, 107626515, 107648786, 107612980, 107618390, 107644571, 107639150, 107617292, 107617475.
* Acetyl phosphate => Acetate. Acetyl phosphate + H2O <=> Acetate + Orthophosphate (R00317, EC 3.6.1.7). Catalysed by acylphosphatase: 107626478.
* Acetate <=> Acetyl adenylate. ATP + Acetate <=> Diphosphate + Acetyl adenylate (R00316, EC 6.2.1.1). Catalysed by acetyl-CoA synthetase: ACS (107604913), 107635233; acetate/butyrate---CoA ligase: AAE7 (107639048).
* Acetyl adenylate <=> Acetyl-CoA. Acetyl adenylate + CoA <=> AMP + Acetyl-CoA (R00236, EC 6.2.1.1). Catalysed by acetyl-CoA synthetase: ACS, 107635233; acetate/butyrate---CoA ligase: AAE7.
* Acetyl-CoA => Acetoacetyl-CoA. 2 Acetyl-CoA <=> CoA + Acetoacetyl-CoA (R00238, EC 2.3.1.9). Catalysed by acetyl-CoA C-acetyltransferase: 107609026, 107636927.
* Acetyl-CoA => (S)-Malate. (S)-Malate + CoA <=> Acetyl-CoA + H2O + Glyoxylate (R00472, EC 2.3.3.9). Catalysed by malate synthase: MLS (107631476).
* (S)-Malate <=> Pyruvate. (S)-Malate + NAD+ <=> Pyruvate + CO2 + NADH + H+ (R00214, EC 1.1.1.39). Catalysed by malate dehydrogenase (decarboxylating): NAD-ME1 (107617619), 107624845, NAD-ME2 (107634962).
* Acetyl-CoA => Malonyl-CoA. ATP + Acetyl-CoA + HCO3- <=> ADP + Orthophosphate + Malonyl-CoA (R00742, EC 6.4.1.2). Catalysed by acetyl-CoA carboxylase, biotin carboxylase subunit: CAC2 (107630657), 107644498; acetyl-CoA carboxylase carboxyl transferase subunit alpha: 107634979, CAC3 (107639504); acetyl-CoA carboxylase carboxyl transferase subunit beta: 107646986; acetyl-CoA carboxylase biotin carboxyl carrier protein: 107635388, 107623785, CAC1 (107635158), 107617055; acetyl-CoA carboxylase / biotin carboxylase 1: 107606124.
* Acetyl-CoA => alpha-Isopropylmalate. alpha-Isopropylmalate + CoA <=> Acetyl-CoA + 3-Methyl-2-oxobutanoic acid + H2O (R01213, EC 2.3.3.13). Catalysed by 2-isopropylmalate synthase: 107617925, 107627356, 107625559, 107627514.
* (R)-Lactate => Pyruvate. (R)-Lactate + 2 Ferricytochrome c <=> Pyruvate + 2 Ferrocytochrome c + 2 H+ (R00197, EC 1.1.2.4). Catalysed by D-lactate dehydrogenase (cytochrome): 107605526.
* Oxaloacetate <=> Phosphoenolpyruvate. ATP + Oxaloacetate <=> ADP + Phosphoenolpyruvate + CO2 (R00341, EC 4.1.1.49). Catalysed by phosphoenolpyruvate carboxykinase (ATP): 107606247, PCK1 (107642311).
* Phosphoenolpyruvate => Pyruvate. Nucleoside triphosphate + Pyruvate <=> NDP + Phosphoenolpyruvate (R02320, EC 2.7.1.40). Catalysed by pyruvate kinase: 107626422, 107643290, 107642638, 107644906, 107626515, 107648786, 107612980, 107618390, 107644571, 107639150, 107617292, 107617475.
* (S)-Malate <=> Fumarate. (S)-Malate <=> Fumarate + H2O (R01082, EC 4.2.1.2). Catalysed by fumarate hydratase, class II: FUM1 (107628295).
* (S)-Lactate <=> Pyruvate. (S)-Lactate + NAD+ <=> Pyruvate + NADH + H+ (R00703, EC 1.1.1.27). Catalysed by L-lactate dehydrogenase: 107640213, 107629994.
* Ethanol <=> Acetaldehyde. Ethanol + NADP+ <=> Acetaldehyde + NADPH + H+ (R00746, EC 1.1.1.2). Catalysed by alcohol dehydrogenase (NADP+): 107625601, 107639405, 107625599, 107625598, 107639407.
* Acetaldehyde <=> Acetate. Acetaldehyde + NAD+ + H2O <=> Acetate + NADH + H+ (R00710, EC 1.2.1.3). Catalysed by aldehyde dehydrogenase (NAD+): ALDH3F1 (107625292), 107629027, 107642833, 107644014, 107609401, 107630921, 107611917, 107631463, 107606046, 107632337; aldehyde dehydrogenase family 7 member A1: ALDH7B4 (107630450).
* Ethanol <=> Acetaldehyde. Ethanol + NAD+ <=> Acetaldehyde + NADH + H+ (R00754, EC 1.1.1.1). Catalysed by alcohol dehydrogenase: 107639541, 107644643; S-(hydroxymethyl)glutathione dehydrogenase / alcohol dehydrogenase: 107606581, 107606167, 107629621, 107629622, 107629623, 107629624, 107619054, 107636995, 107625117, 107647857, 110271089, 107628796, 107629619; alcohol dehydrogenase class-P: 107622965, 107620518, 107605969, 107613363, 107643773, 107623830, 107625553, 107625554.
* (R)-S-Lactoylglutathione => (R)-Lactate. (R)-S-Lactoylglutathione + H2O <=> Glutathione + (R)-Lactate (R01736, EC 3.1.2.6). Catalysed by hydroxyacylglutathione hydrolase: 107628971, GLY2 (107623696), 107612916.
* Methylglyoxal => (R)-Lactate. (R)-Lactate <=> Methylglyoxal + H2O (R09796, EC 4.2.1.130). Catalysed by D-lactate dehydratase: 107608055, DJ1D (107631399), 110265349.
* (R)-S-Lactoylglutathione <=> Methylglyoxal. (R)-S-Lactoylglutathione <=> Glutathione + Methylglyoxal (R02530, EC 4.4.1.5). Catalysed by lactoylglutathione lyase: 107638631, 107624478, 107630265, 107636242, 107629262, 107644408, 110268337.

## Compounds on the reference map, across all species
Pyruvate; Acetyl-CoA; Acetate; Oxaloacetate; Succinate; Formate; Thiamin diphosphate; Phosphoenolpyruvate; Malonyl-CoA; Acetaldehyde; Fumarate; (S)-Malate; (S)-Lactate; Acetyl phosphate; (R)-Lactate; Acetoacetyl-CoA; (S)-Lactaldehyde; Ethanol; Methylglyoxal; (R)-Lactaldehyde; (R)-2-Hydroxybutane-1,2,4-tricarboxylate; (R)-2-Ethylmalate; alpha-Isopropylmalate; Acetylenedicarboxylate; (R)-S-Lactoylglutathione; 2-Hydroxyethylenedicarboxylate; 2-(alpha-Hydroxyethyl)thiamine diphosphate; Acetyl adenylate; 2-Propylmalate; Enzyme N6-(lipoyl)lysine; Enzyme N6-(dihydrolipoyl)lysine; [Dihydrolipoyllysine-residue acetyltransferase] S-acetyldihydrolipoyllysine

## Modules complete in this genome
* C4-dicarboxylic acid cycle, NADP - malic enzyme type (M00172)
* CAM (Crassulacean acid metabolism), dark (M00168)
* Pyruvate oxidation, pyruvate => acetyl-CoA (M00307)
* CAM (Crassulacean acid metabolism), light (M00169)

## Related pathways
* Glycolysis / Gluconeogenesis; Citrate cycle (TCA cycle); Fatty acid biosynthesis; Alanine, aspartate and glutamate metabolism; Glycine, serine and threonine metabolism; Valine, leucine and isoleucine biosynthesis; Lysine biosynthesis; Glyoxylate and dicarboxylate metabolism; Propanoate metabolism; Butanoate metabolism; Nicotinate and nicotinamide metabolism
